Organism: Durio zibethinus
Source: MapMan bin assignment (PLAZA 5.0)

Genes assigned to this bin (3):
- Duzib187G0318
- Duzib168G1962
- Duzib150G0475

MapMan bin: RNA biosynthesis > RNA polymerase II-dependent transcription > upstream transcription pausing > regulatory protein (BDR)
Identifier: 15.3.7.1
Parent bin: RNA biosynthesis > RNA polymerase II-dependent transcription > upstream transcription pausing
